KBase model GCF_000317515.1: genome-scale metabolic model of Allocoleopsis franciscana PCC 7113

The model has 1180 reactions, 1093 metabolites and 952 genes. Metabolites by compartment: cytosol 1011, extracellular space 82.
The model file names no subsystems; reactions are grouped by the subsystem or pathway that their identifiers have in BiGG, VMH, KEGG or MetaCyc, so a group may be only a fragment of its pathway.

Subsystems (reactions, genes):
- Reactions with no subsystem: 232, 236
- Glycerophospholipid metabolism: 84, 11
- Exchange and demand reactions: 84, 0
- Transport: 49, 50
- Porphyrin and chlorophyll metabolism: 46, 47
- Purine metabolism: 43, 112
- Fatty acid biosynthesis: 37, 29
- Pyrimidine metabolism: 33, 34
- Transport, Inner Membrane: 29, 31
- Cysteine and methionine metabolism: 20, 25
- Glycolysis / Gluconeogenesis: 20, 30
- Arginine and proline metabolism: 20, 19
- Phenylalanine, tyrosine and tryptophan biosynthesis: 19, 22
- Glycine, serine and threonine metabolism: 19, 23
- Ubiquinone and other terpenoid-quinone biosynthesis: 18, 17
- Lipopolysaccharide biosynthesis: 18, 5
- Folate biosynthesis: 16, 16
- Alanine, aspartate and glutamate metabolism: 15, 22
- Amino sugar and nucleotide sugar metabolism: 15, 19
- Pentose phosphate pathway: 15, 17
- Oxidative Phosphorylation: 14, 20
- Starch and sucrose metabolism: 13, 14
- Terpenoid backbone biosynthesis: 13, 12
- Glyoxylate and dicarboxylate metabolism: 12, 14
- Fatty acid elongation: 11, 1
- Pantothenate and CoA biosynthesis: 11, 10
- Histidine metabolism: 11, 16
- Inorganic Ion Transport and Metabolism: 10, 35
- Nicotinate and nicotinamide metabolism: 10, 13
- Lipopolysaccharide Biosynthesis / Recycling: 10, 0
- Riboflavin metabolism: 9, 6
- Valine, leucine and isoleucine biosynthesis: 9, 8
- Vitamin B6 metabolism: 8, 8
- Citrate cycle (TCA cycle): 8, 7
- Lysine biosynthesis: 8, 5
- Pyruvate metabolism: 8, 13
- Peptidoglycan biosynthesis: 7, 4
- Propanoate metabolism: 7, 5
- One carbon pool by folate: 7, 7
- Nitrogen metabolism: 7, 12
- Valine, leucine and isoleucine degradation: 7, 4
- Fructose and mannose metabolism: 6, 9
- Streptomycin biosynthesis: 6, 9
- Carbon fixation in photosynthetic organisms: 6, 8
- Glutathione metabolism: 5, 10
- Cofactor and Prosthetic Group Biosynthesis: 5, 15
- beta-Alanine metabolism: 5, 8
- Phenylalanine metabolism: 5, 5
- Thiamine metabolism: 5, 4
- Alternate Carbon Metabolism: 5, 5
- Glycerolipid metabolism: 4, 7
- Galactose metabolism: 4, 8
- Carotenoid biosynthesis: 3, 1
- Methane metabolism: 3, 6
- Transport, extracellular: 3, 3
- D-Alanine metabolism: 3, 2
- D-Glutamine and D-glutamate metabolism: 3, 3
- Biosynthesis of siderophore group nonribosomal peptides: 2, 3
- Inositol phosphate metabolism: 2, 1
- Fatty Acid Degradation: 2, 1
- Aminobenzoate degradation: 2, 6
- Sulfur metabolism: 2, 1
- superpathway of chorismate metabolism: 2, 2
- Lysine degradation: 2, 1
- Citric Acid Cycle: 2, 2
- Lipid A-core biosynthesis (E. coli K-12): 2, 1
- adenosylcobalamin biosynthesis II (aerobic): 2, 2
- aerobic respiration I (cytochrome c): 2, 5
- Tryptophan metabolism: 2, 2
- long-chain fatty acid activation: 2, 10
- Biotin metabolism: 2, 3
- Valine, leucine, and isoleucine metabolism: 2, 2
- (aminomethyl)phosphonate degradation: 1, 1
- Cysteine Metabolism: 1, 1
- Taurine and hypotaurine metabolism: 1, 1
- Amino acids and related molecules: 1, 1
- Transport, Vacuolar: 1, 0
- Purine and Pyrimidine Biosynthesis: 1, 1
- poly(ribitol phosphate) wall teichoic acid biosynthesis I (B. subtilis): 1, 2
- Cyanoamino acid metabolism: 1, 2
- Butirosin and neomycin biosynthesis: 1, 1
- catechol degradation to beta-ketoadipate: 1, 1
- Teichoic acid biosynthesis: 1, 2
- superpathway of phospholipid biosynthesis I (bacteria): 1, 2
- Peptidoglycan Metabolism: 1, 1
- Pentose and glucuronate interconversions: 1, 2
- 1,3-propanediol biosynthesis (engineered): 1, 1
- Naphthalene degradation: 1, 1
- Lipoic acid metabolism: 1, 1
- superoxide radicals degradation: 1, 2
- Oxidoreduction of electron transfer metabolites: 1, 9
- rubber biosynthesis: 1, 2
- Alanine and Aspartate Metabolism: 1, 1
- glycerol degradation V: 1, 2
- heterolactic fermentation: 1, 1
- ATP biosynthesis: 1, 6
- Butanoate metabolism: 1, 10
- ophiobolin F biosynthesis: 1, 2
- enterobacterial common antigen biosynthesis: 1, 2
- Quinone Biosynthesis: 1, 2
- Selenocompound metabolism: 1, 1
- Carbon fixation pathways in prokaryotes: 1, 2
- Channel-type facilitator: 1, 5
- Styrene degradation: 1, 1
- Nucleotide Metabolism: 1, 3
- arsenic detoxification (mammals): 1, 2
- superpathway of histidine, purine, and pyrimidine biosynthesis: 1, 1
- Transport, Outer Membrane Porin: 1, 6
- sedoheptulose bisphosphate bypass: 1, 2
- superpathway of purine nucleotides de novo biosynthesis II: 1, 1
- Benzoate degradation: 1, 1
- pentose phosphate pathway (oxidative branch) I: 1, 1
- Fatty acid activation: 1, 10
- superpathway of (Kdo)2-lipid A biosynthesis: 1, 0
- Lipids: 1, 0
- L-isoleucine degradation I: 1, 0
- L-lysine biosynthesis I: 1, 0
- Fatty acid synthesis: 1, 0
- L-leucine degradation I: 1, 0

Biomass reaction GramNegativeBiomass auto biomass: 35.5403 H2O + 40.1102 ATP + 0.00309647 NAD + 0.00309647 NADP + 0.00309647 CoA + 0.00309647 FAD + 0.00309647 Pyridoxal phosphate + 0.00309647 S-Adenosyl-L-methionine + 0.219088 L-Glutamate + 0.00309647 Heme + 0.00309647 Mn2+ + 0.50987 Glycine + 0.00309647 Zn2+ + 0.427934 L-Alanine + 0.135407 GTP + 0.285438 L-Lysine + 0.200831 L-Aspartate + 0.00309647 GSH + 0.00309647 Sulfate + 0.246697 L-Arginine + 0.0841036 CTP + 0.219088 L-Glutamine + 0.179456 L-Serine + 0.00309647 TPP + 0.00309647 Cu2+ + 0.127801 L-Methionine + 0.0908319 UTP + 0.00309647 Ca2+ + 0.0472019 L-Tryptophan + 0.154519 L-Phenylalanine + 0.120677 L-Tyrosine + 0.0761465 L-Cysteine + 0.00309647 Tetrahydrofolate + 0.00309647 Cl- + 0.375389 L-Leucine + 0.0172389 dATP + 0.00309647 Putrescine + 0.0792636 L-Histidine + 0.184355 L-Proline + 0.200831 L-Asparagine + 0.00309647 Co2+ + 0.352233 L-Valine + 0.211073 L-Threonine + 0.00309647 Calomide + 0.00309647 10-Formyltetrahydrofolate + 0.00309647 K+ + 0.00309647 Riboflavin + 0.0148037 dGTP + 0.00309647 Mg + 0.00309647 Spermidine + 0.241799 L-Isoleucine + 0.00309647 5-Methyltetrahydrofolate + 0.0148037 dCTP + 0.0172389 TTP + 0.00309647 Siroheme + 0.0250106 Bactoprenyl diphosphate + 0.00309647 Fe2+ + 0.00309647 fe3 + 0.00309647 ACP + 0.00309647 2-Demethylmenaquinone 8 + 0.0250106 core oligosaccharide lipid A + 0.00309647 Menaquinone 8 + 0.010648 phosphatidylethanolamine dioctadecanoyl + 0.010648 Phosphatidylglycerol dioctadecanoyl + 0.00309647 Ubiquinone-8 + 0.0250106 Peptidoglycan polymer (n subunits) + 0.010648 Diisoheptadecanoylphosphatidylethanolamine + 0.010648 Dianteisoheptadecanoylphosphatidylethanolamine + 0.010648 Diisoheptadecanoylphosphatidylglycerol + 0.010648 Dianteisoheptadecanoylphosphatidylglycerol + 0.010648 Stearoylcardiolipin (B. subtilis) + 0.010648 Isoheptadecanoylcardiolipin (B. subtilis) + 0.010648 Anteisoheptadecanoylcardiolipin (B. subtilis) + Protein biosynthesis + DNA replication + RNA transcription => 40 ADP + 39.9969 Phosphate + 0.484603 PPi + 40 H+ + 0.00309647 Dimethylbenzimidazole + 0.00309647 Cobinamide + Biomass + 0.00309647 apo-ACP + 0.0250106 Peptidoglycan polymer (n-1 subunits)